Nucleotide interconversion in Desmospora sp 8437
Subsystem of AGORA2 Desmospora sp 8437, a genome-scale metabolic model of Desmospora sp 8437, version 2.01. It holds 54 reactions and 30 genes.

- 2,3-cyclic UMP(1-) + Water => 3-UMP(2-) + proton in the cytosol. 2,3-Cyclic UMP 3-nucleotidohydrolase (EC 3.1.4.16), encoded by HMPREF9374_RS09250. MetaNetX MNXR34.
- 2,3-Cyclic CMP + Water => 3-cmp + proton in the cytosol. 2,3-Cyclic CMP 3-nucleotidohydrolase (EC 3.1.4.16), encoded by HMPREF9374_RS09250. MetaNetX MNXR35.
- 2,3-Cyclic AMP + Water => 3-AMP(2-) + proton in the cytosol. 2,3-Cyclic AMP 3-nucleotidohydrolase (EC 3.1.4.16), encoded by HMPREF9374_RS09250. MetaNetX MNXR36.
- 2,3-Cyclic GMP + Water => 3-GMP + proton in the cytosol. 2,3-Cyclic GMP 3-nucleotidohydrolase (EC 3.1.4.16), encoded by HMPREF9374_RS09250. MetaNetX MNXR37.
- AMP + ATP <=> 2 ADP in the cytosol. Adenylate Kinase (EC 2.7.4.3), encoded by HMPREF9374_RS12545. Rhea 12976; KEGG R00127; MetaNetX MNXR95450.
- ADPribose + Water => AMP + 2 proton + alpha-D-Ribose 5-phosphate in the cytosol. ADPribose Diphosphatase (EC 3.6.1.13), encoded by HMPREF9374_RS01540. MetaNetX MNXR95480.
- L-aspartate + GTP + IMP => N6-(1,2-Dicarboxyethyl)-AMP + GDP + 2 proton + hydrogenphosphate in the cytosol. Adenylosuccinate Synthase (EC 6.3.4.4), encoded by HMPREF9374_RS10845. Rhea 15756; KEGG R01135; MetaNetX MNXR95495.
- Water + adenosine 3,5-bismonophosphate(4-) => AMP + hydrogenphosphate in the cytosol. 3, 5-Bisphosphate Nucleotidase (EC 3.1.3.7, 3.1.3.97), no gene assigned. Rhea 10043; KEGG R00188; MetaNetX MNXR96321.
- ATP + Cytidine => ADP + CMP + proton in the cytosol. ATPcytidine 5-Phosphotransferase (EC 2.7.1.213, 2.7.1.48), encoded by HMPREF9374_RS13855. Rhea 24677; KEGG R00513; MetaNetX MNXR97041.
- Cytidine + GTP => CMP + GDP + proton in the cytosol. cytidine kinase (GTP) (EC 2.7.1.213, 2.7.1.48), encoded by HMPREF9374_RS13855. Rhea 28165; KEGG R00517; MetaNetX MNXR97042.
- ATP + CMP <=> ADP + CDP in the cytosol. Cytidylate Kinase (CMP) (EC 2.7.4.14, 2.7.4.25), encoded by HMPREF9374_RS01895. Rhea 11603; KEGG R00512; MetaNetX MNXR97047.
- ATP + CDP <=> ADP + CTP in the cytosol. Nucleoside-Diphosphate Kinase (ATP:CDP) (EC 2.7.4.6), encoded by HMPREF9374_RS02000. Rhea 25240; KEGG R00570; MetaNetX MNXR101936.
- CTP + Water + proton => Ammonium + UTP in the cytosol. dCTP deaminase (EC 3.5.4.13), encoded by HMPREF9374_RS06245. MetaNetX MNXR82167.
- ATP + Ammonium + UTP => ADP + CTP + 2 proton + hydrogenphosphate in the cytosol. CTP Synthase (NH3) (EC 6.3.4.2), encoded by HMPREF9374_RS10605. Rhea 16600; KEGG R00571; MetaNetX MNXR96944.
- Cytidine + UTP => CMP + proton + UDP in the cytosol. UTPcytidine 5-phosphotransferase (EC 2.7.1.48), encoded by HMPREF9374_RS13855. MetaNetX MNXR73672.
- ATP + UDP <=> ADP + UTP in the cytosol. Nucleoside-Diphosphate Kinase (ATP:UDP) (EC 2.7.4.6), encoded by HMPREF9374_RS02000. Rhea 25101; KEGG R00156; MetaNetX MNXR101935.
- CDP + Reduced thioredoxin => dCDP + Water + Oxidized thioredoxin in the cytosol. Ribonucleoside-Diphosphate Reductase (CDP) (EC 1.17.4.1), encoded by HMPREF9374_RS11745 or HMPREF9374_RS11740. KEGG R02024; MetaNetX MNXR104064.
- ATP + dCMP <=> ADP + dCDP in the cytosol. Cytidylate Kinase (dCMP) (EC 2.7.4.13, 2.7.4.14, 2.7.4.25), encoded by HMPREF9374_RS01895. Rhea 25097; KEGG R01665; MetaNetX MNXR97053.
- ATP + dCDP <=> ADP + dCTP in the cytosol. Nucleoside-Diphosphate Kinase (ATP:dCDP) (EC 2.7.4.6), encoded by HMPREF9374_RS02000. Rhea 27681; KEGG R02326; MetaNetX MNXR101939.
- dCTP + Water + proton => dUTP + Ammonium in the cytosol. dCTP deaminase (EC 3.5.4.13), encoded by HMPREF9374_RS06245. Rhea 22683; KEGG R02325; MetaNetX MNXR97201.
- ATP + dUDP <=> ADP + dUTP in the cytosol. Nucleoside-Diphosphate Kinase (ATP:dUDP) (EC 2.7.4.6), encoded by HMPREF9374_RS02000. Rhea 28585; KEGG R02331; MetaNetX MNXR101938.
- ATP + dGMP <=> ADP + dGDP in the cytosol. Deoxyguanylate Kinase (dGMP:ATP) (EC 2.7.4.12, 2.7.4.13, 2.7.4.8), encoded by HMPREF9374_RS04125. Rhea 12700; KEGG R02090; MetaNetX MNXR97320.
- ATP + dGDP <=> ADP + dGTP in the cytosol. Nucleoside-Diphosphate Kinase (ATP:dGDP) (EC 2.7.4.6), encoded by HMPREF9374_RS02000. Rhea 27693; KEGG R01857; MetaNetX MNXR96118.
- dGTP + Water => Deoxyguanosine + triphosphate(5-) in the cytosol. Nucleoside triphosphate tripolyhydrolase (EC 3.1.5.1), encoded by HMPREF9374_RS00980. MetaNetX MNXR69563.
- AMP + triphosphate(5-) <=> ADP + Diphosphate in the cytosol. adenylate kinase (Inorganic triphosphate) (EC 2.7.4.3), encoded by HMPREF9374_RS12545. MetaNetX MNXR480.
- ATP + Deoxyuridine => ADP + dUMP + proton in the cytosol. Deoxyuridine Kinase (ATP:Deoxyuridine) (EC 2.7.1.145, 2.7.1.21), encoded by HMPREF9374_RS10550. Rhea 28209; KEGG R02099; MetaNetX MNXR97817.
- dUMP + 5,10-Methylenetetrahydrofolate => 7,8-Dihydrofolate + dTMP in the cytosol. Thymidylate Synthase (EC 2.1.1.45), encoded by HMPREF9374_RS07000. KEGG R02101; MetaNetX MNXR104889.
- ATP + dTMP => ADP + dTDP in the cytosol. DTMP Kinase (EC 2.7.4.12, 2.7.4.13, 2.7.4.9), encoded by HMPREF9374_RS11650. Rhea 13520; KEGG R02094; MetaNetX MNXR97804.
- ATP + dTDP <=> ADP + dTTP in the cytosol. Nucleoside-Diphosphate Kinase (ATP:dTDP) (EC 2.7.4.6), encoded by HMPREF9374_RS02000. Rhea 27685; KEGG R02093; MetaNetX MNXR101937.
- Deoxyuridine + hydrogenphosphate <=> 2-Deoxy-D-ribose 1-phosphate + uracil in the cytosol. Deoxyuridine Phosphorylase (EC 2.4.2.1, 2.4.2.2, 2.4.2.3, 2.4.2.4), encoded by (HMPREF9374_RS01580 or HMPREF9374_RS01575 or HMPREF9374_RS06165) or HMPREF9374_RS01585. Rhea 22827; KEGG R02484; MetaNetX MNXR97818.
- Water + IMP + Nicotinamide adenine dinucleotide => proton + Nicotinamide adenine dinucleotide - reduced + Xanthosine 5-phosphate in the cytosol. IMP Dehydrogenase (EC 1.1.1.205), encoded by HMPREF9374_RS11040. Rhea 11711; KEGG R01130; MetaNetX MNXR100830.
- ATP + L-glutamine + Water + Xanthosine 5-phosphate => AMP + L-glutamate + GMP + 2 proton + Diphosphate in the cytosol. GMP Synthase (EC 6.3.5.2), encoded by HMPREF9374_RS13490. Rhea 11683; KEGG R01231; MetaNetX MNXR100384.
- ATP + GMP <=> ADP + GDP in the cytosol. Guanylate Kinase (GMP:ATP) (EC 2.7.4.8), encoded by HMPREF9374_RS04125. Rhea 20783; KEGG R00332; MetaNetX MNXR100144.
- dATP + GMP <=> dADP + GDP in the cytosol. guanylate kinase (GMPdATP) (EC 2.7.4.8), encoded by HMPREF9374_RS04125. MetaNetX MNXR69139.
- ATP + dADP <=> ADP + dATP in the cytosol. Nucleoside-Diphosphate Kinase (ATP:dADP) (EC 2.7.4.6), encoded by HMPREF9374_RS02000. Rhea 27677; KEGG R01137; MetaNetX MNXR101940.
- ATP + dAMP(2-) <=> ADP + dADP in the cytosol. ATP:AMP Phosphotransferase Ec:2.7.4.11, encoded by HMPREF9374_RS12545. MetaNetX MNXR68634.
- GMP + Water => Guanosine + hydrogenphosphate in the cytosol. 5-Nucleotidase (GMP) (EC 3.1.3.5), encoded by HMPREF9374_RS13820. Rhea 27717; KEGG R01227; MetaNetX MNXR100381.
- Water + Xanthosine 5-phosphate => hydrogenphosphate + xanthosine in the cytosol. 5-Nucleotidase (XMP) (EC 3.1.3.5), encoded by HMPREF9374_RS13820. Rhea 28533; KEGG R02719; MetaNetX MNXR102029.
- hydrogenphosphate + xanthosine <=> alpha-D-Ribose 1-phosphate + Xanthine in the cytosol. Purine-Nucleoside Phosphorylase (Xanthosine) (EC 2.4.2.-, 2.4.2.1), encoded by HMPREF9374_RS01575 or HMPREF9374_RS01580 or HMPREF9374_RS06165. Rhea 27641; KEGG R02297; MetaNetX MNXR103349.
- Adenosine + hydrogenphosphate <=> Adenine + alpha-D-Ribose 1-phosphate in the cytosol. Purine-Nucleoside Phosphorylase (Adenosine) (EC 2.4.2.1), encoded by HMPREF9374_RS01575 or HMPREF9374_RS01580 or HMPREF9374_RS06165. Rhea 27645; KEGG R01561; MetaNetX MNXR103343.
- Adenine + Water + proton => Hypoxanthine + Ammonium in the cytosol. adenine deaminase (EC 3.5.4.2), encoded by HMPREF9374_RS13650. Rhea 23691; KEGG R01244; MetaNetX MNXR95443.
- Water + Hypoxanthine + Nicotinamide adenine dinucleotide => proton + Nicotinamide adenine dinucleotide - reduced + Xanthine in the cytosol. hypoxanthine dehydrogenase (EC 1.17.1.4), encoded by HMPREF9374_RS06545 or HMPREF9374_RS06540 or HMPREF9374_RS06535. Rhea 24673; KEGG R01768; MetaNetX MNXR100747.
- ATP + GDP <=> ADP + GTP in the cytosol. Nucleoside-Diphosphate Kinase (ATP:GDP) (EC 2.7.4.6), encoded by HMPREF9374_RS02000. Rhea 27689; KEGG R00330; MetaNetX MNXR96119.
- dAMP(2-) + Water => 2-deoxyadenosine + hydrogenphosphate in the cytosol. 5-Nucleotidase (dAMP) (EC 3.1.3.5, 3.1.3.89), encoded by HMPREF9374_RS13820. Rhea 29374; KEGG R02088; MetaNetX MNXR102036.
- AMP + Water => Adenosine + hydrogenphosphate in the cytosol. 5-Nucleotidase (AMP) (EC 3.1.3.5), encoded by HMPREF9374_RS13820. Rhea 29378; KEGG R00183; MetaNetX MNXR102037.
- dGMP + Water => Deoxyguanosine + hydrogenphosphate in the cytosol. 5-Nucleotidase (dGMP) (EC 3.1.3.5, 3.1.3.89), encoded by HMPREF9374_RS13820. Rhea 29382; KEGG R01968; MetaNetX MNXR102038.
- ADP + Reduced thioredoxin => dADP + Water + Oxidized thioredoxin in the cytosol. Ribonucleoside-Diphosphate Reductase (ADP) (EC 1.17.4.1), encoded by HMPREF9374_RS11745 or HMPREF9374_RS11740. KEGG R02017; MetaNetX MNXR104060.
- GDP + Reduced thioredoxin => dGDP + Water + Oxidized thioredoxin in the cytosol. Ribonucleoside-Diphosphate Reductase (GDP) (EC 1.17.4.1), encoded by HMPREF9374_RS11745 or HMPREF9374_RS11740. KEGG R02019; MetaNetX MNXR104062.
- Reduced thioredoxin + UDP => dUDP + Water + Oxidized thioredoxin in the cytosol. Ribonucleoside-Diphosphate Reductase (UDP) (EC 1.17.4.1), encoded by HMPREF9374_RS11745 or HMPREF9374_RS11740. KEGG R02018; MetaNetX MNXR104066.
- ATP + proton + sulfate => 5-adenylyl sulfate(2-) + Diphosphate in the cytosol. Sulfate Adenylyltransferase (EC 2.7.7.4), encoded by HMPREF9374_RS17225 or HMPREF9374_RS08435. KEGG R00529; MetaNetX MNXR104240.
- 5-adenylyl sulfate(2-) + ATP => ADP + proton + Phosphoadenosine phosphosulfate in the cytosol. Adenylyl-Sulfate Kinase (EC 2.7.1.25), encoded by HMPREF9374_RS17230. Rhea 24155; KEGG R00509; MetaNetX MNXR95159.
- ATP + Thymidine => ADP + dTMP + proton in the cytosol. Thymidine Kinase (ATP:Thymidine) (EC 2.7.1.145, 2.7.1.21), encoded by HMPREF9374_RS10550. KEGG R01567; MetaNetX MNXR104885.
- Cytidine + ITP(3-) => CMP + proton + IDP(3-) in the cytosol. ITPcytidine 5-phosphotransferase (EC 2.7.4.14), encoded by HMPREF9374_RS01895. MetaNetX MNXR73711.
- ATP + IDP(3-) <=> ADP + ITP(3-) in the cytosol. Nucleoside-Diphosphate Kinase (ATP:IDP) (EC 2.7.4.6), encoded by HMPREF9374_RS02000. Rhea 30350; KEGG R00722; MetaNetX MNXR101941.

Genes: HMPREF9374_RS09250, HMPREF9374_RS13650, HMPREF9374_RS12545, HMPREF9374_RS01540, HMPREF9374_RS17230, HMPREF9374_RS10845, HMPREF9374_RS10605, HMPREF9374_RS13855, HMPREF9374_RS01895, HMPREF9374_RS06245, HMPREF9374_RS04125, HMPREF9374_RS11650, HMPREF9374_RS10550, HMPREF9374_RS01580, HMPREF9374_RS01575, HMPREF9374_RS06165, HMPREF9374_RS01585, HMPREF9374_RS13490, HMPREF9374_RS06545, HMPREF9374_RS06540, HMPREF9374_RS06535, HMPREF9374_RS11040, HMPREF9374_RS02000, HMPREF9374_RS13820, HMPREF9374_RS00980, HMPREF9374_RS11745, HMPREF9374_RS11740, HMPREF9374_RS17225, HMPREF9374_RS08435, HMPREF9374_RS07000